Nicotinate and nicotinamide metabolism - Vibrio campbellii ATCC BAA-1116
KEGG pathway vca00760
Organism: Vibrio campbellii ATCC BAA-1116 (Prokaryotes > Bacteria > other Gammaproteobacteria > Vibrio)
Genes are placed on KEGG's reference pathway by orthology. The organism may not use every step.
Class: Metabolism > Metabolism of cofactors and vitamins

NAD biosynthesis, aspartate => quinolinate => NAD (module M00115, complete in this genome):
1) L-Aspartate => Iminoaspartate. L-Aspartate + Oxygen <=> Iminoaspartate + Hydrogen peroxide (R00481, EC 1.4.3.16). Catalysed by L-aspartate oxidase: M892_13390.
2) Iminoaspartate => Quinolinate. Quinolinate + 2 H2O + Orthophosphate <=> Iminoaspartate + Glycerone phosphate (R04292, EC 2.5.1.72). Catalysed by quinolinate synthase: M892_05060.
3) Quinolinate => Nicotinate D-ribonucleotide. Nicotinate D-ribonucleotide + Diphosphate + CO2 <=> Quinolinate + 5-Phospho-alpha-D-ribose 1-diphosphate (R03348, EC 2.4.2.19). Catalysed by nicotinate-nucleotide pyrophosphorylase (carboxylating): M892_13755.
4) Nicotinate D-ribonucleotide <=> Deamino-NAD+. ATP + Nicotinate D-ribonucleotide <=> Diphosphate + Deamino-NAD+ (R03005, EC 2.7.7.18). Catalysed by nicotinate-nucleotide adenylyltransferase: M892_25150.
5) Deamino-NAD+ => NAD+. ATP + Deamino-NAD+ + Ammonia <=> AMP + Diphosphate + NAD+ (R00189, EC 6.3.1.5). Catalysed by NAD+ synthase: M892_25155.

Further reactions:
- Maleic acid <=> Fumarate (R01087, EC 5.2.1.1). Catalysed by maleate isomerase: M892_26520.
- Succinate semialdehyde => Succinate. Succinate semialdehyde + NAD+ + H2O <=> Succinate + NADH + H+ (R00713, EC 1.2.1.16). Catalysed by succinate-semialdehyde dehydrogenase / glutarate-semialdehyde dehydrogenase: M892_13130.
- Succinate semialdehyde => Succinate. Succinate semialdehyde + NADP+ + H2O <=> Succinate + NADPH + H+ (R00714, EC 1.2.1.16, 1.2.1.79). Catalysed by succinate-semialdehyde dehydrogenase / glutarate-semialdehyde dehydrogenase: M892_13130.
- Nicotinate D-ribonucleotide <=> Nicotinate. Nicotinate D-ribonucleotide + Diphosphate + ADP + Orthophosphate <=> Nicotinate + 5-Phospho-alpha-D-ribose 1-diphosphate + ATP + H2O + H+ (R01724, EC 6.3.4.21). Catalysed by nicotinate phosphoribosyltransferase: M892_19485.
- Nicotinate D-ribonucleotide => Nicotinate D-ribonucleoside. Nicotinate D-ribonucleotide + H2O <=> Nicotinate D-ribonucleoside + Orthophosphate (R03346, EC 3.1.3.5). Catalysed by 5'-nucleotidase: M892_06980, M892_22215; 5'/3'-nucleotidase: surE (M892_13505); 5'-nucleotidase / UDP-sugar diphosphatase: ushA (M892_00195), ushA (M892_06735).
- Nicotinate D-ribonucleoside <=> Nicotinate. Nicotinate D-ribonucleoside + Orthophosphate <=> Nicotinate + alpha-D-Ribose 1-phosphate + H+ (R02295, EC 2.4.2.1). Catalysed by purine-nucleoside phosphorylase: deoD (M892_14225), deoD (M892_25655).
- Deamino-NAD+ => Nicotinate D-ribonucleotide. Deamino-NAD+ + H2O <=> AMP + Nicotinate D-ribonucleotide (R03004, EC 3.6.1.22, 3.6.1.9). Catalysed by NAD+ diphosphatase: M892_11545; nucleoside triphosphate diphosphatase: mazG (M892_13470).
- Nicotinamide => Nicotinate. Nicotinamide + H2O <=> Nicotinate + Ammonia (R01268, EC 3.5.1.19). Catalysed by nicotinamidase/pyrazinamidase: M892_19475.
- NAD+ => Nicotinamide D-ribonucleotide. NAD+ + H2O <=> AMP + Nicotinamide D-ribonucleotide (R00103, EC 3.6.1.22, 3.6.1.9). Catalysed by NAD+ diphosphatase: M892_11545; nucleoside triphosphate diphosphatase: mazG.
- Nicotinamide D-ribonucleotide <=> NAD+. ATP + Nicotinamide D-ribonucleotide <=> Diphosphate + NAD+ (R00137, EC 2.7.7.18). Catalysed by nicotinate-nucleotide adenylyltransferase: M892_25150.
- NAD+ => NADP+. ATP + NAD+ <=> ADP + NADP+ (R00104, EC 2.7.1.23). Catalysed by NAD+ kinase: M892_07285.
- NAD+ <=> NADP+. NADPH + NAD+ <=> NADP+ + NADH (R00112, EC 1.6.1.1). Catalysed by NAD(P) transhydrogenase: M892_11360.
- NAD+ => Nicotinamide. NAD+ + Histone N6-acetyl-L-lysine + H2O <=> Nicotinamide + Histone-L-lysine + O-Acetyl-ADP-ribose + H+ (R10633, EC 2.3.1.286). Catalysed by NAD-dependent protein deacetylase/lipoamidase: M892_01940.
- NAD+ => Nicotinamide. NAD+ + Protein N6-acetyl-L-lysine + H2O <=> Nicotinamide + Protein lysine + O-Acetyl-ADP-ribose + H+ (R10634, EC 2.3.1.286). Catalysed by NAD-dependent protein deacetylase/lipoamidase: M892_01940.
- NAD+ <=> NADP+. NADPH + NAD+ + H+ <=> NADP+ + NADH + H+ (R13176, EC 7.1.1.1). Catalysed by proton-translocating NAD(P)+ transhydrogenase subunit alpha: M892_22980; proton-translocating NAD(P)+ transhydrogenase subunit beta: pntB (M892_22975).
- Nicotinamide D-ribonucleotide => Nicotinate D-ribonucleotide. Nicotinamide D-ribonucleotide + H2O <=> Nicotinate D-ribonucleotide + Ammonia (R02322, EC 3.5.1.42). Catalysed by nicotinamide-nucleotide amidase: M892_13535.
- Nicotinamide D-ribonucleotide => Nicotinamide-beta-riboside. Nicotinamide D-ribonucleotide + H2O <=> Nicotinamide-beta-riboside + Orthophosphate (R02323, EC 3.1.3.5). Catalysed by 5'-nucleotidase: M892_06980, M892_22215; 5'/3'-nucleotidase: surE; 5'-nucleotidase / UDP-sugar diphosphatase: ushA.
- Nicotinamide-beta-riboside <=> Nicotinamide. Nicotinamide-beta-riboside + Orthophosphate <=> Nicotinamide + alpha-D-Ribose 1-phosphate (R02294, EC 2.4.2.1). Catalysed by purine-nucleoside phosphorylase: deoD.

Compounds on the reference map, across all species:
NAD+; NADP+; Pyruvate; Succinate; L-Aspartate; Glycerone phosphate; Fumarate; Nicotinamide; Propanoate; Succinate semialdehyde; Nicotinate; 4-Aminobutanoate; Nicotinamide D-ribonucleotide; Nicotine; Deamino-NAD+; 2,3-Dimethylmaleate; 6-Hydroxynicotinate; (S)-6-Hydroxynicotine; 2,5-Dihydroxypyridine; Nicotinate D-ribonucleotide; 6-Hydroxypseudooxynicotine; Maleic acid; Maleamate; Methylitaconate; 1-Methylnicotinamide; 2-Methyleneglutarate; (R)-6-Hydroxynicotine; 2,6-Dihydroxypyridine; Nicotinamide-beta-riboside; 2,3,6-Trihydroxypyridine; (2R,3S)-2,3-Dimethylmalate; Quinolinate; 6-Oxo-1,4,5,6-tetrahydronicotinate; Nicotinurate; Iminoaspartate; Nicotinate D-ribonucleoside; N1-Methyl-2-pyridone-5-carboxamide; N1-Methyl-4-pyridone-5-carboxamide; 1-Methylpyrrolinium; 2,6-Dihydroxynicotinate; 2,6-Dihydroxypseudooxynicotine; 4-Methylaminobutyrate; 2,6-Dihydroxy-N-methylmyosmine; Blue pigment; 2-Formylglutarate; (R)-Nicotine; (S)-2-(Hydroxymethyl)glutarate; N-Formylmaleamic acid; 4-Oxo-1-(3-pyridyl)-1-butanone; 3-Succinoylpyridine; 6-Hydroxy-3-succinoylpyridine; Pseudooxynicotine; 3,3'-Bipyridine-2,2',5,5',6,6'-hexol; 5-(N-Methyl-4,5-dihydro-1H-pyrrol-2-yl)pyridin-2-ol; N-Methylmyosmine

Modules complete in this genome:
- NAD biosynthesis, aspartate => quinolinate => NAD (M00115)

Related pathways:
- Citrate cycle (TCA cycle); Alanine, aspartate and glutamate metabolism; Tryptophan metabolism; Pyruvate metabolism; C5-Branched dibasic acid metabolism
